MapMan bin: Protein homeostasis > ubiquitin-proteasome system > ubiquitin-fold protein conjugation > ubiquitin conjugation (ubiquitylation) > ubiquitin-ligase E3 activities > RING-domain E3 ligase activities > RING-H2-class ligase activities
Species: Triticum turgidum
Database: MapMan bin assignment (PLAZA 5.0)
Identifier: 19.2.2.1.4.3.3
Parent bin: Protein homeostasis > ubiquitin-proteasome system > ubiquitin-fold protein conjugation > ubiquitin conjugation (ubiquitylation) > ubiquitin-ligase E3 activities > RING-domain E3 ligase activities
Child terms with annotated genes: Protein homeostasis > ubiquitin-proteasome system > ubiquitin-fold protein conjugation > ubiquitin conjugation (ubiquitylation) > ubiquitin-ligase E3 activities > RING-domain E3 ligase activities > RING-H2-class ligase activities > ATL-subclass ligase (140); Protein homeostasis > ubiquitin-proteasome system > ubiquitin-fold protein conjugation > ubiquitin conjugation (ubiquitylation) > ubiquitin-ligase E3 activities > RING-domain E3 ligase activities > RING-H2-class ligase activities > BTL-subclass ligase (17); Protein homeostasis > ubiquitin-proteasome system > ubiquitin-fold protein conjugation > ubiquitin conjugation (ubiquitylation) > ubiquitin-ligase E3 activities > RING-domain E3 ligase activities > RING-H2-class ligase activities > CTL-subclass ligase (34); Protein homeostasis > ubiquitin-proteasome system > ubiquitin-fold protein conjugation > ubiquitin conjugation (ubiquitylation) > ubiquitin-ligase E3 activities > RING-domain E3 ligase activities > RING-H2-class ligase activities > ubiquitin protein ligase (BRIZ) (4); Protein homeostasis > ubiquitin-proteasome system > ubiquitin-fold protein conjugation > ubiquitin conjugation (ubiquitylation) > ubiquitin-ligase E3 activities > RING-domain E3 ligase activities > RING-H2-class ligase activities > ubiquitin protein ligase (RIN) (2); Protein homeostasis > ubiquitin-proteasome system > ubiquitin-fold protein conjugation > ubiquitin conjugation (ubiquitylation) > ubiquitin-ligase E3 activities > RING-domain E3 ligase activities > RING-H2-class ligase activities > ubiquitin protein ligase (RFI2) (4); Protein homeostasis > ubiquitin-proteasome system > ubiquitin-fold protein conjugation > ubiquitin conjugation (ubiquitylation) > ubiquitin-ligase E3 activities > RING-domain E3 ligase activities > RING-H2-class ligase activities > ubiquitin protein ligase (RIE1) (13); Protein homeostasis > ubiquitin-proteasome system > ubiquitin-fold protein conjugation > ubiquitin conjugation (ubiquitylation) > ubiquitin-ligase E3 activities > RING-domain E3 ligase activities > RING-H2-class ligase activities > ubiquitin protein ligase (BRH) (4)

Protein homeostasis > ubiquitin-proteasome system > ubiquitin-fold protein conjugation > ubiquitin conjugation (ubiquitylation) > ubiquitin-ligase E3 activities > RING-domain E3 ligase activities > RING-H2-class ligase activities > ATL-subclass ligase (140):
TRITD6Bv1G052700, TRITD3Bv1G061720, TRITD7Av1G097670, TRITD2Av1G271170, TRITD3Av1G256940, TRITD7Av1G115130, TRITD7Bv1G134470, TRITD7Av1G271690, TRITD3Av1G054500, TRITD6Av1G189430, TRITD1Bv1G228420, TRITD5Av1G139810, TRITD2Bv1G197720, TRITD5Bv1G229280, TRITD2Bv1G159380, TRITD4Av1G054680, TRITD7Av1G277420, TRITD7Bv1G230940, TRITD3Bv1G061650, TRITD7Av1G277320, TRITD4Bv1G181060, TRITD7Av1G230510, TRITD6Av1G168570, TRITD3Bv1G061550, TRITD3Bv1G005970,
TRITD5Bv1G141330, TRITD4Av1G165060, TRITD7Bv1G224270, TRITD4Av1G048880, TRITD7Bv1G086000, TRITD4Av1G226130, TRITD2Av1G193580, TRITD2Bv1G234400, TRITD3Bv1G005950, TRITD4Av1G145030, TRITD2Av1G182520, TRITD2Bv1G226220, TRITD2Av1G263580, TRITD1Av1G231030, TRITD3Av1G054650, TRITD6Bv1G015090, TRITD6Bv1G179680, TRITD3Av1G054770, TRITD6Bv1G116000, TRITD6Bv1G149540, TRITD1Bv1G066370, TRITD3Av1G236900, TRITD7Bv1G180040, TRITD7Av1G062700, TRITD6Bv1G039320,
TRITD5Bv1G120000, TRITD1Av1G148190, TRITD7Av1G185960, TRITD4Av1G229810, TRITD6Bv1G204950, TRITD2Bv1G159530, TRITD7Av1G186160, TRITD6Av1G208780, TRITD6Av1G026000, TRITD4Bv1G124130, TRITD7Bv1G040000, TRITD3Bv1G172760, TRITD7Bv1G155380, TRITD1Av1G146070, TRITD2Bv1G156290, TRITD7Av1G188930, TRITD5Av1G030530, TRITD1Av1G132030, TRITD5Bv1G211960, TRITD3Av1G054540, TRITD3Bv1G061560, TRITD4Bv1G118870, TRITD6Av1G040440, TRITD5Av1G098780, TRITD7Bv1G134790,
TRITD5Av1G215600, TRITD7Bv1G134390, TRITD6Av1G181970, TRITD3Av1G054700, TRITD3Av1G189690, TRITD2Av1G235780, TRITD7Bv1G197920, TRITD6Bv1G185080, TRITD1Bv1G137690, TRITD7Av1G063230, TRITD5Bv1G029950, TRITD7Bv1G071730, TRITD6Av1G164030, TRITD7Bv1G230930, TRITD5Av1G152310, TRITD7Av1G047790, TRITD2Bv1G218160, TRITD4Bv1G049580, TRITD4Av1G226150, TRITD1Av1G133700, TRITD4Bv1G175840, TRITD6Av1G073540, TRITD1Av1G002690, TRITD7Bv1G023310, TRITD3Bv1G197610,
TRITD7Bv1G011180, TRITD3Bv1G249740, TRITD7Bv1G230870, TRITD7Bv1G230910, TRITD6Bv1G039450, TRITD1Bv1G127960, TRITD5Av1G229910, TRITD3Bv1G264830, TRITD7Av1G186890, TRITD7Av1G269480, TRITD7Bv1G039570, TRITD7Av1G277390, TRITD5Av1G152240, TRITD1Bv1G054790, TRITD2Bv1G220430, TRITD7Av1G038610, TRITD7Bv1G032920, TRITD5Bv1G216870, TRITD4Av1G214290, TRITD7Bv1G021610, TRITD7Av1G277340, TRITD7Av1G277400, TRITD7Bv1G221910, TRITD3Av1G214400, TRITD6Bv1G154260,
TRITD2Av1G257940, TRITD3Bv1G005930, TRITD7Bv1G134380, TRITD7Av1G186630, TRITD7Bv1G134430, TRITD6Av1G193300, TRITD7Bv1G134550, TRITD7Av1G049760, TRITD2Bv1G001610, TRITD6Av1G226700, TRITD1Bv1G137780, TRITD2Av1G193590, TRITD1Bv1G203780, TRITD2Av1G190600, TRITD7Av1G186850

Protein homeostasis > ubiquitin-proteasome system > ubiquitin-fold protein conjugation > ubiquitin conjugation (ubiquitylation) > ubiquitin-ligase E3 activities > RING-domain E3 ligase activities > RING-H2-class ligase activities > BTL-subclass ligase (17):
TRITD4Bv1G127830, TRITD5Av1G228990, TRITD3Av1G282820, TRITD3Bv1G185820, TRITD1Bv1G006740, TRITD3Av1G249700, TRITD5Bv1G092110, TRITD1Av1G104550, TRITD1Bv1G105190, TRITD5Av1G110740, TRITD3Av1G205080, TRITD4Av1G263080, TRITD4Av1G043240, TRITD1Av1G184120, TRITD1Bv1G172170, TRITD3Bv1G241230, TRITD5Bv1G228230

Protein homeostasis > ubiquitin-proteasome system > ubiquitin-fold protein conjugation > ubiquitin conjugation (ubiquitylation) > ubiquitin-ligase E3 activities > RING-domain E3 ligase activities > RING-H2-class ligase activities > CTL-subclass ligase (34):
TRITD1Av1G044970, TRITD1Av1G210720, TRITD1Av1G218110, TRITD1Bv1G055330, TRITD1Bv1G203190, TRITD1Bv1G213640, TRITD2Av1G005660, TRITD2Av1G236120, TRITD2Av1G252330, TRITD2Av1G275840, TRITD2Bv1G006510, TRITD2Bv1G198020, TRITD2Bv1G213460, TRITD2Bv1G239650, TRITD3Av1G031180, TRITD3Av1G165790, TRITD3Av1G173960, TRITD3Bv1G037470, TRITD3Bv1G141930, TRITD3Bv1G154670, TRITD4Av1G054730, TRITD4Av1G250010, TRITD4Bv1G118810, TRITD5Av1G179130, TRITD5Av1G184050,
TRITD5Bv1G168200, TRITD5Bv1G173430, TRITD6Av1G039480, TRITD7Av1G001870, TRITD7Av1G013210, TRITD7Av1G114120, TRITD7Av1G230870, TRITD7Bv1G085630, TRITD7Bv1G180500

Protein homeostasis > ubiquitin-proteasome system > ubiquitin-fold protein conjugation > ubiquitin conjugation (ubiquitylation) > ubiquitin-ligase E3 activities > RING-domain E3 ligase activities > RING-H2-class ligase activities > ubiquitin protein ligase (BRIZ) (4):
TRITD2Av1G276190, TRITD2Bv1G240180, TRITD6Av1G051760, TRITD6Bv1G063920

Protein homeostasis > ubiquitin-proteasome system > ubiquitin-fold protein conjugation > ubiquitin conjugation (ubiquitylation) > ubiquitin-ligase E3 activities > RING-domain E3 ligase activities > RING-H2-class ligase activities > ubiquitin protein ligase (RIN) (2):
TRITD2Bv1G103580, TRITD2Av1G103450

Protein homeostasis > ubiquitin-proteasome system > ubiquitin-fold protein conjugation > ubiquitin conjugation (ubiquitylation) > ubiquitin-ligase E3 activities > RING-domain E3 ligase activities > RING-H2-class ligase activities > ubiquitin protein ligase (RFI2) (4):
TRITD1Av1G038860 TRITD1Bv1G051140 TRITD7Av1G110090 TRITD7Bv1G080930

Protein homeostasis > ubiquitin-proteasome system > ubiquitin-fold protein conjugation > ubiquitin conjugation (ubiquitylation) > ubiquitin-ligase E3 activities > RING-domain E3 ligase activities > RING-H2-class ligase activities > ubiquitin protein ligase (RIE1) (13):
TRITD6Bv1G202610, TRITD5Av1G132870, TRITD1Av1G053400, TRITD2Bv1G198700, TRITD6Bv1G148800, TRITD3Bv1G048950, TRITD2Av1G106580, TRITD2Av1G236670, TRITD1Bv1G061940, TRITD6Av1G185110, TRITD6Bv1G174370, TRITD6Av1G163020, TRITD5Bv1G112380

Protein homeostasis > ubiquitin-proteasome system > ubiquitin-fold protein conjugation > ubiquitin conjugation (ubiquitylation) > ubiquitin-ligase E3 activities > RING-domain E3 ligase activities > RING-H2-class ligase activities > ubiquitin protein ligase (BRH) (4):
TRITD2Av1G233820 TRITD2Bv1G196050 TRITD6Av1G165720 TRITD6Bv1G150960
